TF network involved in salinity response

Organism: Eragrostis tef
Source: Plant Reactome R-ETE-9766881

Inferred computationally, by protein orthology, from the curated rice pathway; names of forms and residue numbers follow that pathway's proteins.

Part of: Response to salinity

Steps (the source gives no order; links and order are inferred where one step's product is used by another):

Step 1: Expression of OsNAC2
Outputs: Homologues of OsNAC2
Location: nucleoplasm
Activated by: ABA
Where:
  Homologues of OsNAC2 = any of Et_7A_052761, Et_7B_053956
  ABA = (+)-abscisate
Leads to: step 2

Step 2: Expression of OsWRKY17
Outputs: Homologues of OsWRKY17
Location: nucleoplasm
Negative regulators: Homologues of OsNAC2
Where:
  Homologues of OsWRKY17 = any of Et_3A_025989, Et_3B_031504

Step 3: Expression of OsSAPK1
Outputs: Homologues of SAPK1
Location: nucleoplasm
Where:
  Homologues of SAPK1 = any of SAPK1 (Et_4B_036990), SAPK1 (Et_4A_032772)

Step 4: Expression of DREB1A
Outputs: DREB1A (Et_2B_022482)
Location: nucleoplasm

Step 5: Expression of OsDREB2A
Outputs: Homologues of DREB2A
Location: nucleoplasm
Where:
  Homologues of DREB2A = any of DREB2A (Et_3B_030727), DREB2A (Et_3A_026374)

Step 6: Expression of MPK5
Outputs: Homologues of MPK5
Location: nucleoplasm
Where:
  Homologues of MPK5 = any of MPK5 (Et_4A_035020), MPK5 (Et_4B_039172)

Step 7: Expression of MPK15
Outputs: Homologues of MPK15
Location: nucleoplasm
Where:
  Homologues of MPK15 = any of MPK15 (Et_6A_047686), MPK15 (Et_6B_049600)

Step 8: Expression of ZFP179
Outputs: Et_3B_027941
Location: nucleoplasm

Step 9: Expression of ZFP182
Outputs: Et_4B_039740
Location: nucleoplasm

Step 10: Expression of OsERF096
Outputs: Et_1A_005097
Location: nucleoplasm

Step 11: Expression of OsRPR1
Outputs: Homologues of OsRPR1
Location: nucleoplasm
Where:
  Homologues of OsRPR1 = any of Et_6A_048163, Et_6B_049508

Step 12: Expression of OsOFP14
Outputs: Homologues of OsOFP14
Location: nucleoplasm
Where:
  Homologues of OsOFP14 = any of Et_9A_063262, Et_9B_063811

Step 13: Expression of OsERF101 (OsRAP2.6)
Outputs: Homologues of OsERF101
Location: nucleoplasm
Activated by: Et_4A_035701
Where:
  Homologues of OsERF101 = any of Et_7B_053639, Et_7A_050916

Step 14: Expression of SNAC2 (OsNAC6)
Outputs: SNAC2 (OsNAC6) (Et_3A_025604)
Location: nucleoplasm
Activated by: sodium chloride | Et_9A_061122

Step 15: Expression of OsAB15
Outputs: Homologues of ABI5
Location: nucleoplasm
Where:
  Homologues of ABI5 = any of ABI5 (Et_3A_025489), ABI5 (Et_3B_029840)

Step 16: Expression of OsWRKY13
Outputs: Homologues of OsWRKY13
Location: nucleoplasm
Where:
  Homologues of OsWRKY13 = any of Et_3A_024981, Et_3B_029374

Step 17: Expression of ACA7
Outputs: Homologues of ACA7
Location: plasma membrane
Negative regulators: Et_9A_061122 [nucleoplasm]
Where:
  Homologues of ACA7 = any of ACA7 (Et_9B_064700), ACA7 (Et_9A_062174)

Step 18: Transcription of OsNAC1/OMTN1 in response to salinity
Outputs: Homologues of OSNAC1
Location: nucleoplasm
Activated by: Homologues of OsDRAP1 (aka ERF48, OsERF48)
Where:
  Homologues of OSNAC1 = any of Et_1B_014457, Et_1A_004824
  Homologues of OsDRAP1 (aka ERF48, OsERF48) = any of Et_8A_058473, Et_8B_060804

Step 19: Expression of NAC39 in response to drought and salinity
Outputs: Homologues of NAC39
Location: nucleoplasm
Where:
  Homologues of NAC39 = any of Et_4B_036680, Et_4A_032495

Members (37): Et_1A_004824, Et_1A_005097, Et_1B_014457, Et_2B_022482, Et_3A_024981, Et_3A_025489, Et_3A_025604, Et_3A_025989, Et_3A_026374, Et_3B_027941, Et_3B_029374, Et_3B_029840, Et_3B_030727, Et_3B_031504, Et_4A_032495, Et_4A_032772, Et_4A_035020, Et_4A_035701, Et_4B_036680, Et_4B_036990, Et_4B_039172, Et_4B_039740, Et_6A_047686, Et_6A_048163, Et_6B_049508, Et_6B_049600, Et_7A_050916, Et_7A_052761, Et_7B_053639, Et_7B_053956, Et_8A_058473, Et_8B_060804, Et_9A_061122, Et_9A_062174, Et_9A_063262, Et_9B_063811, Et_9B_064700